UTP and CTP dephosphorylation I

Organism: Rosa multiflora
Source: RmultifloraCyc enzyme list, placed on PMN pathways by enzyme name (computationally predicted pathway/genome database)

Identifier: PWY-7185
Synonyms: pyrimidine nucleotides dephosphorylation
Pathway class: UTP and CTP Dephosphorylation
Linked pathways: UTP -> superpathway of pyrimidine ribonucleotides de novo biosynthesis
Evidence in the reference record: computational

Summary (from the reference record of this pathway):
General Background The de novo pathway of pyrimidine nucleotide synthesis produces only the uridine ribonucleotide UMP. All other ribo- and deoxyribonucleotides have to be derived from that nucleotide. Neither UMP nor UDP can be directly converted to CMP or CDP, respectively. The only uridine-based nucleotide that can be converted to a cytidine-based nucleotide is the triphosphate form UTP. Thus the conversion of uridine-based nucleotides to cytidine-based nucleotides involves the phosphorylation of the de novo-synthesized UMP to UTP and its conversion to CTP (see UTP and CTP de novo biosynthesis). Since the mono- and diphosphate forms are essential for protein and lipid glycosylation reactions (for example, in compounds such as CDP-glycerol and CMP-3-deoxy-β-D-manno-octulosonate), nucleotide triphosphates need to be dephosphorylated to the mono- and diphosphate forms. There are many enzymes that catalyze phosphorylation, dephosphorylation, and amination of pyrimidine nucleotides, and these enzymes are often restricted to specific taxonomic groups. Thus, several pathway variants exist in MetaCyc to describe these transformations. About This Pathway This pathway is predicted to occur only in eukaryotes and thermophilic bacteria and archaea, since one of its key enzymes, EC 3.6.1.15, nucleoside-triphosphatase, is not present in mesophilic bacteria (note that in this pathway display, the reactions of this enzyme are actually labeled as [EC 3.6.1.5]). This enzyme removes the terminal phosphate group from nucleoside triphosphates, generating the corresponding diphophates. Even though the enzymes EC 6.3.4.2, CTP synthase (glutamine hydrolysing), CTP synthase, and EC 3.1.3.5, 5′-nucleotidase, 5′-nucleotidase, have not been studied in plants at this time, they are predicted to function in them [PMID 16669783].

Steps:
1. 2 H2O + UTP => 2 H+ + 2 phosphate + UMP (EC 3.6.1.5; RXN-12199)
   no enzyme is linked to this step in the database
2. UMP + H2O => uridine + phosphate (EC 3.1.3.5; RXN-14025)
   no enzyme is linked to this step in the database
3. 2 H2O + CTP => 2 H+ + 2 phosphate + CMP (EC 3.6.1.5; RXN-12200)
   no enzyme is linked to this step in the database
4. CMP + H2O => cytidine + phosphate (EC 3.1.3.91, 3.1.3.5; RXN-14026)
   enzyme: CMP phosphatase, encoded by RMU_SC0000733.1_G000018
5. ATP + UTP + L-glutamine + H2O => 2 H+ + ADP + phosphate + CTP + L-glutamate (EC 6.3.4.2; CTPSYN-RXN)
   enzyme: CTP synthetase, encoded by RMU_SC0022228.1_G000001, RMU_SC0001514.1_G000012, RMU_SC0001865.1_G000001, RMU_SC0038379.1_G000001, RMU_SC0011329.1_G000002, RMU_SC0004581.1_G000001

Genes (7): RMU_SC0000733.1_G000018, RMU_SC0022228.1_G000001, RMU_SC0001514.1_G000012, RMU_SC0001865.1_G000001, RMU_SC0038379.1_G000001, RMU_SC0011329.1_G000002, RMU_SC0004581.1_G000001
